One subsystem of EMBL GEMs Robbsia andropogonis ICMP2807, a genome-scale metabolic model of Robbsia andropogonis ICMP2807: 3 reactions and 2 genes.
The model file names no subsystems; reactions are grouped by the subsystem or pathway that their identifiers have in BiGG, VMH, KEGG or MetaCyc, so a group may be only a fragment of its pathway.

1. Ribitol transport in via proton symporter
   H+ [extracellular space] + Ribitol [extracellular space] → H+ [cytosol] + Ribitol [cytosol]

2. Ribitol dehydrogenase, EC 1.1.1.56
   NAD+ + Ribitol ⇌ H+ + NADH + D-Ribulose  (cytosol)
   Genes: HWX86_RS16860 [WP_024903139_1]

3. RBK Dr, EC 2.7.1.16, 2.7.1.47
   ATP + D-Ribulose → ADP + H+ + D-Ribulose 5-phosphate  (cytosol)
   Genes: HWX86_RS16865 [WP_024903138_1]

Genes: HWX86_RS16865, HWX86_RS16860

Subsystem: Pentose and glucuronate interconversions